Teichoic acid biosynthesis - Metabacillus dongyingensis
KEGG pathway mdg00552
Organism: Metabacillus dongyingensis (Prokaryotes > Bacteria > Bacilli > Metabacillus)
Derived from the reference map by orthology, which does not show that the pathway is active here.
Class: Metabolism > Glycan biosynthesis and metabolism

Reactions:
  di-trans,poly-cis-Undecaprenyl diphosphate => di-trans,poly-cis-Undecaprenyl phosphate. di-trans,poly-cis-Undecaprenyl diphosphate + H2O <=> di-trans,poly-cis-Undecaprenyl phosphate + Orthophosphate (R05627, EC 3.6.1.27). Catalysed by undecaprenyl-diphosphatase: K8L98_08850, K8L98_23765; undecaprenyl-diphosphatase: K8L98_09165, K8L98_19670, K8L98_20735.
  UDP-N-acetyl-D-glucosamine + di-trans,poly-cis-Undecaprenyl phosphate => N-Acetyl-alpha-D-glucosaminyl-diphospho-ditrans,octacis-undecaprenol. UDP-N-acetyl-D-glucosamine + di-trans,poly-cis-Undecaprenyl phosphate <=> N-Acetyl-alpha-D-glucosaminyl-diphospho-ditrans,octacis-undecaprenol + UMP (R12859, EC 2.7.8.33). Catalysed by UDP-GlcNAc:undecaprenyl-phosphate/decaprenyl-phosphate GlcNAc-1-phosphate transferase: K8L98_23125.
  UDP-N-acetyl-alpha-D-glucosamine => UDP-2-acetamido-4-dehydro-2,6-dideoxyglucose. UDP-N-acetyl-alpha-D-glucosamine <=> UDP-2-acetamido-4-dehydro-2,6-dideoxyglucose + H2O (R10266, EC 4.2.1.135). Catalysed by UDP-N-acetylglucosamine 4,6-dehydratase: K8L98_13435.
  UDP-D-glucose + 1,2-Diacyl-sn-glycerol => beta-Glc-DAG. UDP-D-glucose + 1,2-Diacyl-sn-glycerol <=> UDP + beta-Glc-DAG (R12898, EC 2.4.1.315). Catalysed by processive 1,2-diacylglycerol beta-glucosyltransferase: K8L98_15945.
  UDP-D-glucose + beta-Glc-DAG => Glc2-DAG. UDP-D-glucose + beta-Glc-DAG <=> UDP + Glc2-DAG (R12899, EC 2.4.1.315). Catalysed by processive 1,2-diacylglycerol beta-glucosyltransferase: K8L98_15945.
  Phosphatidylglycerol + Glc2-DAG => GroP-Glc2DAG. Phosphatidylglycerol + Glc2-DAG <=> 1,2-Diacyl-sn-glycerol + GroP-Glc2DAG (R12900, EC 2.7.8.20). Catalysed by lipoteichoic acid synthase: K8L98_14005, K8L98_14265, K8L98_17610.
  Phosphatidylglycerol + GroP-Glc2DAG => Polyglycerolphosphate lipoteichoic acid. n Phosphatidylglycerol + GroP-Glc2DAG <=> n 1,2-Diacyl-sn-glycerol + Polyglycerolphosphate lipoteichoic acid (R12901). Catalysed by lipoteichoic acid synthase: K8L98_14005, K8L98_14265, K8L98_17610.
  Phosphatidylglycerol + GroP-Gal-Glc-DAG => Polyglycerolphosphate lipoteichoic acid. n Phosphatidylglycerol + GroP-Gal-Glc-DAG <=> n 1,2-Diacyl-sn-glycerol + Polyglycerolphosphate lipoteichoic acid (R12813). Catalysed by lipoteichoic acid synthase: K8L98_14005, K8L98_14265, K8L98_17610.

Other genes on the map:
  K8L98_08900: LCP family protein [K01005; EC 2.7.8.-]
  K8L98_23120: LCP family protein [K01005; EC 2.7.8.-]
  K8L98_23245: LytR family transcriptional regulator [K01005; EC 2.7.8.-]
